Organism: Desulfotomaculum copahuensis. Proteins placed by automatic annotation (unreviewed entries).

Sub-pathway: L-tryptophan from chorismate
Step 2 of 5: anthranilate phosphoribosyltransferase (EC 2.4.2.18). Genes: trpD (A6M21_03055, A0A1B7LIX3)
  N-(5-phospho-beta-D-ribosyl)anthranilate + diphosphate = 5-phospho-alpha-D-ribose 1-diphosphate + anthranilate [RHEA:11768]
Step 3 of 5: phosphoribosylanthranilate isomerase (EC 5.3.1.24). Genes: trpF (A6M21_03045, A0A1B7LJ00)
  N-(5-phospho-beta-D-ribosyl)anthranilate = 1-(2-carboxyphenylamino)-1-deoxy-D-ribulose 5-phosphate [RHEA:21540]
Step 4 of 5: indole-3-glycerol-phosphate synthase (EC 4.1.1.48). Genes: trpC (A6M21_03050, A0A1B7LIL9)
  1-(2-carboxyphenylamino)-1-deoxy-D-ribulose 5-phosphate + H(+) = (1S,2R)-1-C-(indol-3-yl)glycerol 3-phosphate + CO2 + H2O [RHEA:23476]
Step 5 of 5: tryptophan synthase (EC 4.2.1.20). Genes: trpA (A6M21_03035, A0A1B7LIL0), trpB (A6M21_03040, A0A1B7LIL2), trpB (A6M21_03230, A0A1B7LIP7)
  (1S,2R)-1-C-(indol-3-yl)glycerol 3-phosphate + L-serine = D-glyceraldehyde 3-phosphate + L-tryptophan + H2O [RHEA:10532]

Pathway: L-tryptophan biosynthesis (amino-acid biosynthesis) in Desulfotomaculum copahuensis.
